A KEGG organism pathway
Organism: Atopobium sp. oral taxon 416 (Prokaryotes > Bacteria > Actinomycetota > Atopobium)
Projected from a reference pathway through KEGG orthologs, so not all of it need apply to this organism.

Interactions and regulation (reference wiring, genes placed by orthology)
  Key: -> activation, -| inhibition, => induced expression, =| repressed expression, --- binding, -+- dissociation, ..> indirect effect, -/- lost interaction, ... state change.
  J4859_09035 [iscS]/J4859_11485 [iscS] -> thiI

Genes
  J4859_09035: cysteine desulfurase [K04487; EC 2.8.1.7]
  J4859_11485: cysteine desulfurase [K04487; EC 2.8.1.7]
  mnmA (J4859_11480): tRNA 2-thiouridine(34) synthase MnmA [K00566; EC 2.8.1.13]
  moaA (J4859_05130): GTP 3',8-cyclase MoaA [K03639; EC 4.1.99.22]
  J4859_05150: MogA/MoaB family molybdenum cofactor biosynthesis protein [K03831; EC 2.7.7.75]
  thiI (J4859_08515): tRNA 4-thiouridine(8) synthase ThiI [K03151; EC 2.8.1.4]
  thiS (J4859_04345): sulfur carrier protein ThiS [K03154]
  J4859_04355: M67 family metallopeptidase [K21140; EC 3.13.1.6]

The pathway described above: Sulfur relay system - Atopobium sp. oral taxon 416
KEGG pathway atb04122
Class: Genetic Information Processing > Folding, sorting and degradation
